Organism: Sorghum bicolor
Source: SorghumCyc 1.0.1 (computationally predicted pathway/genome database)

Steps:
1. S-adenosyl-L-homocysteine + H2O => L-homocysteine + adenosine (EC 3.3.1.1)
   enzyme: zinc finger, C3HC4 type family protein, expressed, encoded by Sb10g028660.1 (SB10G028660.1), Sb01g032700.1 (SB01G032700.1)
   enzyme: adenosylhomocysteinase, putative, expressed, encoded by Sb05g014470.1 (SB05G014470.1), Sb05g014470.2 (SB05G014470.2)
2. a deoxyribonucleic acid + S-adenosyl-L-methionine => S-adenosyl-L-homocysteine + DNA containing 5-methylcytosine (EC 2.1.1.37)
   no enzyme is linked to this step in the database
3. ATP + L-methionine + H2O => phosphate + diphosphate + S-adenosyl-L-methionine (EC 2.5.1.6)
   enzyme: S-adenosylmethionine synthetase 1, putative, encoded by Sb03g011930.1 (SB03G011930.1), Sb03g013170.1 (SB03G013170.1), Sb03g013170.2 (SB03G013170.2), Sb09g002840.1 (SB09G002840.1)
   enzyme: acyl-peptide hydrolase-like, putative, expressed, encoded by Sb10g007270.1 (SB10G007270.1), Sb10g007280.1 (SB10G007280.1), Sb10g007280.2 (SB10G007280.2)

Genes (11): Sb10g028660.1, Sb01g032700.1, Sb05g014470.1, Sb05g014470.2, Sb03g011930.1, Sb03g013170.1, Sb03g013170.2, Sb10g007270.1, Sb10g007280.1, Sb10g007280.2, Sb09g002840.1

The pathway described above is: methionine degradation I (to homocysteine)

Identifier: METHIONINE-DEG1-PWY
Pathway class: Methionine Degradation
Linked pathways: L-homocysteine -> cysteine biosynthesis from homocysteine -> homocysteine degradation -> L-methionine salvage from L-homocysteine; L-cysteine -> L-cysteine degradation I
Expected taxonomic range: Fungi; Mammalia
Evidence: computational
